Galactose metabolism in Lactococcus garvieae Lg2

Class: Carbohydrate metabolism. Proteins placed by automatic annotation (unreviewed entries).

Member: galactokinase (EC 2.7.1.6). Genes: galK (LCGL_1719, F9VFS8)
  alpha-D-galactose + ATP = alpha-D-galactose 1-phosphate + ADP + H(+) [RHEA:13553]
Member: UDP-glucose--hexose-1-phosphate uridylyltransferase (EC 2.7.7.12). Genes: galT (LCGL_1718, F9VFS7)
  alpha-D-galactose 1-phosphate + UDP-alpha-D-glucose = alpha-D-glucose 1-phosphate + UDP-alpha-D-galactose [RHEA:13989]
Member: UDP-glucose 4-epimerase (EC 5.1.3.2). Genes: LCGL_1717 (F9VFS6)
  UDP-alpha-D-glucose = UDP-alpha-D-galactose [RHEA:22168]
